# Lipid metabolism > fatty acid biosynthesis > endoplasmic reticulum-localized fatty acid elongase (FAE) system

Organism: Coffea canephora
Source: MapMan bin assignment (PLAZA 5.0)

Lipid metabolism > fatty acid biosynthesis > endoplasmic reticulum-localized fatty acid elongase (FAE) system > fatty acid elongation complex (27):
Cc11_g10190 Cc02_g03710 Cc03_g04540 Cc00_g14010 Cc07_g00250 Cc06_g09070 Cc03_g04570 Cc03_g04560 Cc00_g14020 Cc03_g04550 Cc06_g23620 Cc02_g22540 Cc11_g16260 Cc07_g14130 Cc02_g22410 Cc09_g07830 Cc11_g01680 Cc11_g10180 Cc02_g07900 Cc08_g07790 Cc10_g02780 Cc01_g12150 Cc07_g05150 Cc02_g17480 Cc10_g15380
Cc07_g08840 Cc02_g39890

Lipid metabolism > fatty acid biosynthesis > endoplasmic reticulum-localized fatty acid elongase (FAE) system > very long chain fatty acid elongation (2):
- Cc03_g08410
- Cc10_g15940

Identifier: 5.1.6
Parent bin: Lipid metabolism > fatty acid biosynthesis
Child terms with annotated genes: Lipid metabolism > fatty acid biosynthesis > endoplasmic reticulum-localized fatty acid elongase (FAE) system > fatty acid elongation complex (27); Lipid metabolism > fatty acid biosynthesis > endoplasmic reticulum-localized fatty acid elongase (FAE) system > very long chain fatty acid elongation (2)
